Fatty acid beta-oxidation in Neorhizobium alkalisoli

Class: Lipid metabolism. Proteins placed by automatic annotation (unreviewed entries).

Member: 3-hydroxyacyl-CoA dehydrogenase (EC 1.1.1.35). Genes: FHW37_11467 (A0A561Q814), FHW37_104487 (A0A561QSE5), FHW37_101318 (A0A561R7B8)
  a (3S)-3-hydroxyacyl-CoA + NAD(+) = a 3-oxoacyl-CoA + NADH + H(+) [RHEA:22432]
